4-aminobutanoate degradation in Aspergillus clavatus NRRL 1

Class: Amino-acid degradation. Proteins placed by automatic annotation (unreviewed entries).

Member: succinate-semialdehyde dehydrogenase (NAD(+)) (EC 1.2.1.24); succinate-semialdehyde dehydrogenase [NAD(P)(+)] (EC 1.2.1.16); succinate-semialdehyde dehydrogenase (NADP(+)) (EC 1.2.1.79). Genes: ACLA_047530 (A1CHC9)
  succinate semialdehyde + NAD(+) + H2O = succinate + NADH + 2 H(+) [RHEA:13217]
  succinate semialdehyde + NADP(+) + H2O = succinate + NADPH + 2 H(+) [RHEA:13213]
